Organism: Komagataeibacter europaeus. Proteins placed by automatic annotation (unreviewed entries).

Sub-pathway: NAD(+) from deamido-NAD(+) (L-Gln route)
Step 1 of 1: NAD(+) synthase (glutamine-hydrolyzing) (EC 6.3.5.1). Genes: nadE (KOEU_25370, A0A0M0EFB4)
  deamido-NAD(+) + L-glutamine + ATP + H2O = L-glutamate + AMP + diphosphate + NAD(+) + H(+) [RHEA:24384]

Sub-pathway: iminoaspartate from L-aspartate (oxidase route)
Step 1 of 1: L-aspartate oxidase (EC 1.4.3.16). Genes: nadB (KOEU_18420, A0A0M0EH88)
  L-aspartate + O2 = iminosuccinate + H2O2 [RHEA:25876]

Sub-pathway: quinolinate from iminoaspartate
Step 1 of 1: quinolinate synthase (EC 2.5.1.72). Genes: nadA (KOEU_18430, A0A0M0EH94)
  iminosuccinate + dihydroxyacetone phosphate = quinolinate + phosphate + 2 H2O + H(+) [RHEA:25888]

Sub-pathway: nicotinate D-ribonucleotide from quinolinate
Step 1 of 1: nicotinate-nucleotide diphosphorylase (carboxylating) (EC 2.4.2.19). Genes: nadC (KOEU_18410, A0A0M0EI63)
  nicotinate beta-D-ribonucleotide + CO2 + diphosphate = quinolinate + 5-phospho-alpha-D-ribose 1-diphosphate + 2 H(+) [RHEA:12733]

Pathway: NAD(+) biosynthesis (cofactor biosynthesis) in Komagataeibacter europaeus.
